MapMan bin: RNA biosynthesis > transcriptional regulation > NIN-like  transcription factor superfamily > transcription factor (RKD)
Species: Carpinus fangiana
Database: MapMan bin assignment (PLAZA 5.0)
Identifier: 15.5.6.1
Parent bin: RNA biosynthesis > transcriptional regulation > NIN-like  transcription factor superfamily

Genes assigned to this bin (3):
- Cfa007075
- Cfa018005
- Cfa016240
